Regulon: 676718104 targets
Species: Sisymbrium irio
Database: PlantRegMap
Method: promoter motif matches that lie in conserved elements or pass the FunTFBS conservation filter

Targets with a motif in a conserved element (32):
676712550, 676785294, 676728126, 676756772, 676759646, 676767434, 676756764, 676781352, 676725334, 676741642, 676721090, 676740718, 676769096, 676745756, 676718970, 676725986, 676740106, 676756074, 676779882, 676730182, 676757890, 676762976, 676771734, 676774522, 676755192,
676741692, 676757888, 676780748, 676761288, 676782666, 676741340, 676775296
